Pathway: Arginine and proline metabolism - Planctopirus ephydatiae
KEGG pathway peh00330
Organism: Planctopirus ephydatiae (Prokaryotes > Bacteria > Planctomycetota > Planctopirus)
Genes are placed on KEGG's reference pathway by orthology. The organism may not use every step.
Class: Metabolism > Amino acid metabolism

Polyamine biosynthesis, arginine => agmatine => putrescine => spermidine (module M00133, complete in this genome)
Step 1: L-Arginine => Agmatine. L-Arginine <=> Agmatine + CO2 (R00566, EC 4.1.1.19). Catalysed by arginine decarboxylase: speA (Spb1_03680).
Step 2: Agmatine => Putrescine. Agmatine + H2O <=> Putrescine + Urea (R01157, EC 3.5.3.11). Catalysed by agmatinase: gbh (Spb1_10470).
Step 3: New starting compound: S-Adenosyl-L-methionine => S-Adenosylmethioninamine. S-Adenosyl-L-methionine + H+ <=> S-Adenosylmethioninamine + CO2 (R00178, EC 4.1.1.50). Catalysed by S-adenosylmethionine decarboxylase: speH (Spb1_02490).
Step 4: S-Adenosylmethioninamine + Putrescine => Spermidine. S-Adenosylmethioninamine + Putrescine <=> 5'-Methylthioadenosine + Spermidine (R01920, EC 2.5.1.16). Catalysed by spermidine synthase: speE (Spb1_30960).

Proline biosynthesis, glutamate => proline (module M00015, complete in this genome)
Step 1: L-Glutamate => L-Glutamyl 5-phosphate. ATP + L-Glutamate <=> ADP + L-Glutamyl 5-phosphate (R00239, EC 2.7.2.11). Catalysed by glutamate 5-kinase: proB (Spb1_23470).
Step 2: L-Glutamyl 5-phosphate => L-Glutamate 5-semialdehyde. L-Glutamate 5-semialdehyde + Orthophosphate + NADP+ <=> L-Glutamyl 5-phosphate + NADPH + H+ (R03313, EC 1.2.1.41). Catalysed by glutamate-5-semialdehyde dehydrogenase: proA_2 (Spb1_32750).
Step 3: L-Glutamate 5-semialdehyde <=> (S)-1-Pyrroline-5-carboxylate. L-Glutamate 5-semialdehyde <=> (S)-1-Pyrroline-5-carboxylate + H2O (R03314). Non-enzymatic.
Step 4: (S)-1-Pyrroline-5-carboxylate <=> L-Proline. L-Proline + NADP+ <=> (S)-1-Pyrroline-5-carboxylate + NADPH + H+ (R01251, EC 1.5.1.2). Catalysed by pyrroline-5-carboxylate reductase: proC (Spb1_35930).

Proline degradation, proline => glutamate (module M00970, complete in this genome)
Step 1: L-Proline => (S)-1-Pyrroline-5-carboxylate. L-Proline + Quinone <=> (S)-1-Pyrroline-5-carboxylate + Hydroquinone (R01253, EC 1.5.5.2). Catalysed by RHH-type transcriptional regulator, proline utilization regulon repressor / proline dehydrogenase / delta 1-pyrroline-5-carboxylate dehydrogenase: rocA1 (Spb1_07310), putA (Spb1_25220).
Step 2: (S)-1-Pyrroline-5-carboxylate <=> L-Glutamate 5-semialdehyde. L-Glutamate 5-semialdehyde <=> (S)-1-Pyrroline-5-carboxylate + H2O (R03314). Non-enzymatic.
Step 3: L-Glutamate 5-semialdehyde => L-Glutamate. L-Glutamate 5-semialdehyde + NADP+ + H2O <=> L-Glutamate + NADPH + H+ (R13148, EC 1.2.1.88). Catalysed by RHH-type transcriptional regulator, proline utilization regulon repressor / proline dehydrogenase / delta 1-pyrroline-5-carboxylate dehydrogenase: rocA1, putA.

Further reactions
N4-Acetylaminobutanal => 4-Acetamidobutanoate. N4-Acetylaminobutanal + NAD+ + H2O <=> 4-Acetamidobutanoate + NADH + H+ (R05050, EC 1.2.1.3). Catalysed by aldehyde dehydrogenase (NAD+): betB (Spb1_27110).
(S)-1-Pyrroline-5-carboxylate <=> L-Proline. L-Proline + NAD+ <=> (S)-1-Pyrroline-5-carboxylate + NADH + H+ (R01248, EC 1.5.1.2). Catalysed by pyrroline-5-carboxylate reductase: proC.
L-Ornithine => Putrescine. L-Ornithine <=> Putrescine + CO2 (R00670, EC 4.1.1.17). Catalysed by ornithine decarboxylase: ldc (Spb1_03530).
4-Aminobutyraldehyde => 4-Aminobutanoate. 4-Aminobutyraldehyde + NADP+ + H2O <=> 4-Aminobutanoate + NADPH + H+ (R01986, EC 1.2.1.3). Catalysed by aldehyde dehydrogenase (NAD+): betB.
4-Aminobutyraldehyde => 4-Aminobutanoate. 4-Aminobutyraldehyde + NAD+ + H2O <=> 4-Aminobutanoate + NADH + H+ (R02549, EC 1.2.1.3). Catalysed by aldehyde dehydrogenase (NAD+): betB.
L-Glutamate 5-semialdehyde => L-Glutamate. L-Glutamate 5-semialdehyde + NAD+ + H2O <=> L-Glutamate + NADH + H+ (R00245, EC 1.2.1.88). Catalysed by RHH-type transcriptional regulator, proline utilization regulon repressor / proline dehydrogenase / delta 1-pyrroline-5-carboxylate dehydrogenase: rocA1, putA.
(S)-1-Pyrroline-5-carboxylate => L-Glutamate. (S)-1-Pyrroline-5-carboxylate + NAD+ + 2 H2O <=> L-Glutamate + NADH + H+ (R00707, EC 1.2.1.88). Catalysed by RHH-type transcriptional regulator, proline utilization regulon repressor / proline dehydrogenase / delta 1-pyrroline-5-carboxylate dehydrogenase: rocA1, putA.
L-1-Pyrroline-3-hydroxy-5-carboxylate => Hydroxyproline. Hydroxyproline + NAD+ <=> L-1-Pyrroline-3-hydroxy-5-carboxylate + NADH + H+ (R03291, EC 1.5.1.2). Catalysed by pyrroline-5-carboxylate reductase: proC.
L-1-Pyrroline-3-hydroxy-5-carboxylate => Hydroxyproline. Hydroxyproline + NADP+ <=> L-1-Pyrroline-3-hydroxy-5-carboxylate + NADPH + H+ (R03293, EC 1.5.1.2). Catalysed by pyrroline-5-carboxylate reductase: proC.
L-4-Hydroxyglutamate semialdehyde => L-erythro-4-Hydroxyglutamate. L-erythro-4-Hydroxyglutamate + NADH + H+ <=> L-4-Hydroxyglutamate semialdehyde + NAD+ + H2O (R05051, EC 1.2.1.88). Catalysed by RHH-type transcriptional regulator, proline utilization regulon repressor / proline dehydrogenase / delta 1-pyrroline-5-carboxylate dehydrogenase: rocA1, putA.
L-erythro-4-Hydroxyglutamate => (4R)-4-Hydroxy-2-oxoglutarate. L-erythro-4-Hydroxyglutamate + 2-Oxoglutarate <=> (4R)-4-Hydroxy-2-oxoglutarate + L-Glutamate (R05052, EC 2.6.1.1). Catalysed by aspartate aminotransferase: Spb1_09030.
L-1-Pyrroline-3-hydroxy-5-carboxylate => L-erythro-4-Hydroxyglutamate. L-1-Pyrroline-3-hydroxy-5-carboxylate + NAD+ + 2 H2O <=> L-erythro-4-Hydroxyglutamate + NADH + H+ (R04444, EC 1.2.1.88). Catalysed by RHH-type transcriptional regulator, proline utilization regulon repressor / proline dehydrogenase / delta 1-pyrroline-5-carboxylate dehydrogenase: rocA1, putA.
L-1-Pyrroline-3-hydroxy-5-carboxylate => L-erythro-4-Hydroxyglutamate. L-1-Pyrroline-3-hydroxy-5-carboxylate + NADP+ + 2 H2O <=> L-erythro-4-Hydroxyglutamate + NADPH + H+ (R04445, EC 1.2.1.88). Catalysed by RHH-type transcriptional regulator, proline utilization regulon repressor / proline dehydrogenase / delta 1-pyrroline-5-carboxylate dehydrogenase: rocA1, putA.
cis-3-Hydroxy-L-proline => 1-Pyrroline-2-carboxylate. cis-3-Hydroxy-L-proline <=> 1-Pyrroline-2-carboxylate + H2O (R11625, EC 4.2.1.171). Catalysed by cis-L-3-hydroxyproline dehydratase: hpbD (Spb1_33100).

Modules complete in this genome
Polyamine biosynthesis, arginine => agmatine => putrescine => spermidine (M00133)
Proline biosynthesis, glutamate => proline (M00015)
Proline degradation, proline => glutamate (M00970)
